# Polyamine metabolism > spermidine biosynthesis

Organism: Fragaria vesca
Source: MapMan bin assignment (PLAZA 5.0)

Polyamine metabolism > spermidine biosynthesis > S-adenosyl methionine decarboxylase (4):
FvH4_4g13980, FvH4_4g28650, FvH4_6g10680, FvH4_6g45760

Polyamine metabolism > spermidine biosynthesis > spermidine synthase (1):
FvH4_4g34680

Polyamine metabolism > spermidine biosynthesis > spermine synthase (1):
- FvH4_7g31820

Polyamine metabolism > spermidine biosynthesis > thermospermine synthase (3):
FvH4_1g08290 FvH4_2g31200 FvH4_4g15320

Identifier: 8.2
Parent bin: Polyamine metabolism
Child terms with annotated genes: Polyamine metabolism > spermidine biosynthesis > S-adenosyl methionine decarboxylase (4); Polyamine metabolism > spermidine biosynthesis > spermidine synthase (1); Polyamine metabolism > spermidine biosynthesis > spermine synthase (1); Polyamine metabolism > spermidine biosynthesis > thermospermine synthase (3)
